Protoheme biosynthesis in Acinetobacter pittii PHEA-2

Class: Porphyrin-containing compound metabolism. Proteins placed by automatic annotation (unreviewed entries).

Sub-pathway: protoheme from protoporphyrin-IX
Step 1 of 1: protoporphyrin ferrochelatase (EC 4.98.1.1); coproporphyrin ferrochelatase (EC 4.99.1.9). Genes: hemH (BDGL_003291, F0KLG0)
  heme b + 2 H(+) = protoporphyrin IX + Fe(2+) [RHEA:22584]
  Fe-coproporphyrin III + 2 H(+) = coproporphyrin III + Fe(2+) [RHEA:49572]
